Taurine biosynthesis in Amphiprion percula

Class: Organosulfur biosynthesis. Proteins placed by automatic annotation (unreviewed entries).

Sub-pathway: hypotaurine from L-cysteine
Step 1 of 2: cysteine dioxygenase (EC 1.13.11.20). Genes: ENSAPEG00000019532.1 (A0A3P8TN90)
  L-cysteine + O2 = 3-sulfino-L-alanine + H(+) [RHEA:20441]
